MapMan bin: Lipid metabolism > fatty acid biosynthesis > acetyl-CoA generation > plastidial pyruvate kinase
Species: Solanum tuberosum
Database: MapMan bin assignment (PLAZA 5.0)
Identifier: 5.1.2.1
Parent bin: Lipid metabolism > fatty acid biosynthesis > acetyl-CoA generation

Genes assigned to this bin (3):
- LOC102579422 (plastidial pyruvate kinase 2)
- LOC102597674 (pyruvate kinase isozyme G, chloroplastic)
- LOC102604947 (pyruvate kinase isozyme A, chloroplastic-like)
